Pathway: Acarbose and validamycin biosynthesis - Tessaracoccus flavus
KEGG pathway tfl00525
Organism: Tessaracoccus flavus (Prokaryotes > Bacteria > Actinomycetota > Tessaracoccus)
Projected from a reference pathway through KEGG orthologs, so not all of it need apply to this organism.
Class: Metabolism > Biosynthesis of other secondary metabolites

[Reactions]
  Acarbose => Acarbose 7IV-phosphate. ATP + Acarbose <=> ADP + Acarbose 7IV-phosphate (R11184, EC 2.7.1.187). Catalysed by acarbose 7IV-phosphotransferase: RPIT_10095.
  D-Glucose 1-phosphate => dTDP-glucose. dTTP + D-Glucose 1-phosphate <=> Diphosphate + dTDP-glucose (R02328, EC 2.7.7.24). Catalysed by glucose-1-phosphate thymidylyltransferase: RPIT_12640, RPIT_02555.
  dTDP-glucose => dTDP-4-oxo-6-deoxy-D-glucose. dTDP-glucose <=> dTDP-4-oxo-6-deoxy-D-glucose + H2O (R06513, EC 4.2.1.46). Catalysed by dTDP-glucose 4,6-dehydratase: RPIT_12645.
